Organism: Magnolia biondii
Source: MapMan bin assignment (PLAZA 5.0)

Genes assigned to this bin (1):
- MBI16_g40724_MAGBIO

MapMan bin: Photosynthesis > photophosphorylation > photosystem II > assembly > psbA-translation activator (HCF173)
Identifier: 1.1.1.3.19
Parent bin: Photosynthesis > photophosphorylation > photosystem II > assembly
